UMP biosynthesis via salvage pathway in Streptacidiphilus jiangxiensis

Class: Pyrimidine metabolism. Proteins placed by automatic annotation (unreviewed entries).

Sub-pathway: UMP from uracil
Step 1 of 1: uracil phosphoribosyltransferase (EC 2.4.2.9). Genes: upp (SAMN05414137_10352, A0A1H7J1L6)
  UMP + diphosphate = 5-phospho-alpha-D-ribose 1-diphosphate + uracil [RHEA:13017]
